Organism: Truepera radiovictrix DSM 17093, genome GCF_000092425.1 (Deinococcota); 6 of 11 orthologous groups of one pathway present.

- Gdh, Glucose 1-dehydrogenase (COG1063; EC 1.1.1.47): TRAD_RS03635 (WP_013177236.1, 388 aa), TRAD_RS10835 (WP_013178657.1, 344 aa), TRAD_RS10860 (WP_013178662.1, 338 aa), TRAD_RS14365 (WP_013179344.1, 349 aa), TRAD_RS14370 (WP_013179345.1, 346 aa), TRAD_RS14395 (WP_013179351.1, 339 aa), TRAD_RS14400 (WP_013179352.1, 342 aa)
- Gnl, Gluconolactonase (COG3386; EC 3.1.1.17): TRAD_RS11960 (WP_013178873.1, 401 aa), TRAD_RS14555 (WP_013179385.1, 275 aa)
- GntK, Gluconate kinase (COG3265; EC 2.7.1.12): TRAD_RS03300 (WP_013177166.1, 171 aa)
- GntF, Gluconate kinase (COG1070; EC 2.7.1.12): TRAD_RS02285 (WP_013176968.1, 504 aa), TRAD_RS04965 (WP_013177494.1, 494 aa), TRAD_RS04975 (WP_013177496.1, 481 aa), TRAD_RS08490 (WP_013178198.1, 500 aa)
- Gad, Gluconate dehydratase (COG4948; EC 4.2.1.39): TRAD_RS09095 (WP_013178319.1, 377 aa), TRAD_RS10990 (WP_013178688.1, 358 aa), TRAD_RS13195 (WP_013179112.1, 367 aa)
- GckA, Glycerate 2-kinase (COG2379; EC 2.7.1.165): TRAD_RS14635 (WP_013179398.1, 442 aa)
Not found in this genome: Gld (COG2303), CutA (COG1529), CutB (COG1319), CutC (COG2080), GarK (COG1929)

Pathway or system: Non-phosphorylated Entner-Doudoroff pathway.
